Adenosylcobalamin biosynthesis in Thermosediminibacter litoriperuensis

Class: Cofactor biosynthesis. Proteins placed by automatic annotation (unreviewed entries).

Sub-pathway: adenosylcobalamin from cob(II)yrinate a,c-diamide
Step 5 of 7: adenosylcobinamide-phosphate guanylyltransferase (EC 2.7.7.62); adenosylcobinamide kinase (EC 2.7.1.156). Genes: LZ11_00850 (A0A5S5AV68)
  adenosylcob(III)inamide phosphate + GTP + H(+) = adenosylcob(III)inamide-GDP + diphosphate [RHEA:22712]
  adenosylcob(III)inamide + GTP = adenosylcob(III)inamide phosphate + GDP + H(+) [RHEA:15765]
  adenosylcob(III)inamide + ATP = adenosylcob(III)inamide phosphate + ADP + H(+) [RHEA:15769]
Step 7 of 7: adenosylcobinamide-GDP ribazoletransferase (EC 2.7.8.26). Genes: cobS (LZ11_00854, A0A5S5AW90)
  alpha-ribazole + adenosylcob(III)inamide-GDP = adenosylcob(III)alamin + GMP + H(+) [RHEA:16049]
  alpha-ribazole 5'-phosphate + adenosylcob(III)inamide-GDP = adenosylcob(III)alamin 5'-phosphate + GMP + H(+) [RHEA:23560]

Not placed at a step:
Member: threonine-phosphate decarboxylase (EC 4.1.1.81). Genes: LZ11_00852 (A0A5S5AWN2)
  O-phospho-L-threonine + H(+) = (R)-1-aminopropan-2-yl phosphate + CO2 [RHEA:11492]
Other members. Genes: cobQ (LZ11_01471, A0A5S5AQ31), cobD (LZ11_00853, A0A5S5AV72)
